Organism: Flavobacterium hiemivividum. Proteins placed by automatic annotation (unreviewed entries).

Sub-pathway: D-alanine from L-alanine
Step 1 of 1: alanine racemase (EC 5.1.1.1). Genes: alr (E0F98_10740, A0A4R5CYA8), E0F98_07110 (A0A4R5D0Y4)
  L-alanine = D-alanine [RHEA:20249]

Pathway: D-alanine biosynthesis (amino-acid biosynthesis) in Flavobacterium hiemivividum.
